RNA degradation - Pseudomonas silvicola
KEGG pathway psiv03018
Organism: Pseudomonas silvicola (Prokaryotes > Bacteria > other Gammaproteobacteria > Pseudomonas)
The steps and any description are KEGG's general ones. This genome's genes are matched to them by orthology.
Only part of this genome's gene assignments is listed here.
Class: Genetic Information Processing > Folding, sorting and degradation

[Genes]
ppk1 (LZ023_02985): polyphosphate kinase [K00937; EC 2.7.4.1]
pnp (LZ023_00330): polyribonucleotide nucleotidyltransferase [K00962; EC 2.7.7.8]
eno (LZ023_11800): enolase 1/2/3 [K01689; EC 4.2.1.11]
rho (LZ023_02945): transcription termination factor Rho [K03628]
recQ (LZ023_12425): DNA helicase RecQ [K03654; EC 5.6.2.4]
hfq (LZ023_01400): host factor-I protein [K03666]
rhlB (LZ023_33705): ATP-dependent RNA helicase RhlB [K03732; EC 5.6.2.7]
dnaK (LZ023_00445): molecular chaperone DnaK [K04043]
groL (LZ023_09800): chaperonin GroEL [K04077; EC 5.6.1.7]
rne (LZ023_13255): ribonuclease E [K08300; EC 3.1.26.12]
rnr (LZ023_01360): ribonuclease R [K12573; EC 3.1.13.1]
ppk2 (LZ023_33235): polyphosphate kinase [K22468; EC 2.7.4.34]
ppk2 (LZ023_37020): polyphosphate kinase [K22468; EC 2.7.4.34]
